# Lipid metabolism > glycerolipid biosynthesis > phosphatidylethanolamine > CDP-ethanolamine pathway > ethanolamine kinase

Organism: Schrenkiella parvula
Source: MapMan bin assignment (PLAZA 5.0)

Genes assigned to this bin (1):
- Sp4g08910

Identifier: 5.2.4.1.2
Parent bin: Lipid metabolism > glycerolipid biosynthesis > phosphatidylethanolamine > CDP-ethanolamine pathway
